# Cell cycle organisation > mitosis and meiosis > chromatin condensation > condensin II complex > component CAP-D2B

Organism: Zoysia japonica ssp. nagirizaki
Source: MapMan bin assignment (PLAZA 5.0)

Genes assigned to this bin (2):
- Zjn_sc00128.1.g00040.1.sm.mk
- Zjn_sc00128.1.g00050.1.am.mk

Identifier: 13.3.1.3.1
Parent bin: Cell cycle organisation > mitosis and meiosis > chromatin condensation > condensin II complex
